CLDN4: predicted functional interactions
Reactome functional interaction network. Organism: Homo sapiens.

CLDN4 has a predicted functional interaction (classifier score) with CTNND1 (0.89), DSC2 (0.89), DSG2 (0.89), EPHA2 (0.89), JUP (0.89), OCLN (0.89), TJP1 (0.91).